# Photosynthesis > photophosphorylation > ATP synthase complex > peripheral CF1 subcomplex

Organism: Setaria viridis
Source: MapMan bin assignment (PLAZA 5.0)

Photosynthesis > photophosphorylation > ATP synthase complex > peripheral CF1 subcomplex > subunit gamma (1):
LOC117843319

Photosynthesis > photophosphorylation > ATP synthase complex > peripheral CF1 subcomplex > subunit delta (1):
LOC117838308

Identifier: 1.1.9.2
Parent bin: Photosynthesis > photophosphorylation > ATP synthase complex
Child terms with annotated genes: Photosynthesis > photophosphorylation > ATP synthase complex > peripheral CF1 subcomplex > subunit gamma (1); Photosynthesis > photophosphorylation > ATP synthase complex > peripheral CF1 subcomplex > subunit delta (1)
